# Coenzyme metabolism > tetrapyrrol biosynthesis > heme biosynthesis and modification > phytochromobilin synthase

Organism: Elaeis guineensis
Source: MapMan bin assignment (PLAZA 5.0)

Genes assigned to this bin (1):
- p5.00_sc00061_p0099

Identifier: 7.12.5.3
Parent bin: Coenzyme metabolism > tetrapyrrol biosynthesis > heme biosynthesis and modification
